GDP-alpha-D-mannose biosynthesis in Penaeus vannamei

Class: Nucleotide-sugar biosynthesis. Proteins placed by automatic annotation (unreviewed entries).

Sub-pathway: alpha-D-mannose 1-phosphate from D-fructose 6-phosphate
Step 1 of 2: mannose-6-phosphate isomerase (EC 5.3.1.8). Genes: C7M84_004860 (A0A3R7SV40)
  D-mannose 6-phosphate = D-fructose 6-phosphate [RHEA:12356]

Not placed at a step:
Other members. Genes: C7M84_022034 (A0A3R7MLD3), C7M84_022030 (A0A423U7S6)
